L-threonine biosynthesis in Nesterenkonia alkaliphila

Class: Amino-acid biosynthesis. Proteins placed by automatic annotation (unreviewed entries).

Sub-pathway: L-threonine from L-aspartate
Step 1 of 5: aspartate kinase (EC 2.7.2.4). Genes: GNZ21_04685 (A0A7K1UGY6)
  L-aspartate + ATP = 4-phospho-L-aspartate + ADP [RHEA:23776]
Step 3 of 5: homoserine dehydrogenase (EC 1.1.1.3). Genes: GNZ21_02970 (A0A7K1UFY0)
  L-homoserine + NAD(+) = L-aspartate 4-semialdehyde + NADH + H(+) [RHEA:15757]
  L-homoserine + NADP(+) = L-aspartate 4-semialdehyde + NADPH + H(+) [RHEA:15761]
Step 4 of 5: homoserine kinase (EC 2.7.1.39). Genes: thrB (GNZ21_02980, A0A7K1UG11)
  L-homoserine + ATP = O-phospho-L-homoserine + ADP + H(+) [RHEA:13985]
Step 5 of 5: threonine synthase (EC 4.2.3.1). Genes: GNZ21_02975 (A0A7K1UFS9)
  O-phospho-L-homoserine + H2O = L-threonine + phosphate [RHEA:10840]
